Pathway: Acarbose and validamycin biosynthesis - Streptomyces phaeolivaceus
KEGG pathway sphv00525
Organism: Streptomyces phaeolivaceus (Prokaryotes > Bacteria > Actinomycetota > Streptomyces)
Derived from the reference map by orthology, which does not show that the pathway is active here.
Class: Metabolism > Biosynthesis of other secondary metabolites

## Reactions
  Acarbose => Acarbose 7IV-phosphate. ATP + Acarbose <=> ADP + Acarbose 7IV-phosphate (R11184, EC 2.7.1.187). Catalysed by acarbose 7IV-phosphotransferase: F9278_37950.
  D-Glucose 1-phosphate => dTDP-glucose. dTTP + D-Glucose 1-phosphate <=> Diphosphate + dTDP-glucose (R02328, EC 2.7.7.24). Catalysed by glucose-1-phosphate thymidylyltransferase: rfbA (F9278_28170).
  dTDP-glucose => dTDP-4-oxo-6-deoxy-D-glucose. dTDP-glucose <=> dTDP-4-oxo-6-deoxy-D-glucose + H2O (R06513, EC 4.2.1.46). Catalysed by dTDP-glucose 4,6-dehydratase: rfbB (F9278_28145).
